Tetrahydrofolate interconversion in Schwartzia succinivorans DSM 10502

Class: One-carbon metabolism. Proteins placed by automatic annotation (unreviewed entries).

Member: glycine hydroxymethyltransferase (EC 2.1.2.1). Genes: glyA (SAMN02745190_00047, A0A1M4S9S9)
  (6R)-5,10-methylene-5,6,7,8-tetrahydrofolate + glycine + H2O = (6S)-5,6,7,8-tetrahydrofolate + L-serine [RHEA:15481]
Member: formate--tetrahydrofolate ligase (EC 6.3.4.3). Genes: fhs (SAMN02745190_01165, A0A1M4WAT6)
  (6S)-5,6,7,8-tetrahydrofolate + formate + ATP = (6R)-10-formyltetrahydrofolate + ADP + phosphate [RHEA:20221]
Member: methenyltetrahydrofolate cyclohydrolase (EC 3.5.4.9); methylenetetrahydrofolate dehydrogenase (NADP(+)) (EC 1.5.1.5). Genes: folD (SAMN02745190_01166, A0A1M4WB41)
  (6R)-5,10-methenyltetrahydrofolate + H2O = (6R)-10-formyltetrahydrofolate + H(+) [RHEA:23700]
  (6R)-5,10-methylene-5,6,7,8-tetrahydrofolate + NADP(+) = (6R)-5,10-methenyltetrahydrofolate + NADPH [RHEA:22812]
Other members. Genes: SAMN02745190_01164 (A0A1M4WB91)
